Organism: Kutzneria viridogrisea DSM 43870. Proteins placed by automatic annotation (unreviewed entries).

Sub-pathway: chorismate from D-erythrose 4-phosphate and phosphoenolpyruvate
Step 1 of 7: 3-deoxy-7-phosphoheptulonate synthase (EC 2.5.1.54). Genes: KALB_1414 (W5W1R0), KALB_1999 (W5WAX5), KALB_4808 (W5WBP7)
  D-erythrose 4-phosphate + phosphoenolpyruvate + H2O = 7-phospho-2-dehydro-3-deoxy-D-arabino-heptonate + phosphate [RHEA:14717]
Step 2 of 7: 3-dehydroquinate synthase (EC 4.2.3.4). Genes: aroB (KALB_2743, W5W6I9)
  7-phospho-2-dehydro-3-deoxy-D-arabino-heptonate = 3-dehydroquinate + phosphate [RHEA:21968]
Step 3 of 7: 3-dehydroquinate dehydratase (EC 4.2.1.10). Genes: aroQ (KALB_2744, W5W5E1)
  3-dehydroquinate = 3-dehydroshikimate + H2O [RHEA:21096]
Step 5 of 7: shikimate kinase (EC 2.7.1.71). Genes: aroK (KALB_2742, W5W5R8)
  shikimate + ATP = 3-phosphoshikimate + ADP + H(+) [RHEA:13121]
Step 6 of 7: 3-phosphoshikimate 1-carboxyvinyltransferase (EC 2.5.1.19). Genes: aroA (KALB_7874, W5WL13)
  3-phosphoshikimate + phosphoenolpyruvate = 5-O-(1-carboxyvinyl)-3-phosphoshikimate + phosphate [RHEA:21256]
Step 7 of 7: chorismate synthase (EC 4.2.3.5). Genes: aroC (KALB_2741, W5WD22)
  5-O-(1-carboxyvinyl)-3-phosphoshikimate = chorismate + phosphate [RHEA:21020]

Pathway: chorismate biosynthesis (metabolic intermediate biosynthesis) in Kutzneria viridogrisea DSM 43870.
